Pyridoxal 5'-phosphate biosynthesis in Deinococcus indicus

Class: Cofactor biosynthesis. Proteins placed by automatic annotation (unreviewed entries).

Member: pyridoxal 5'-phosphate synthase (glutamine hydrolyzing) (EC 4.3.3.6). Genes: pdxS (CBQ26_06060, A0A246BQ76)
  aldehydo-D-ribose 5-phosphate + D-glyceraldehyde 3-phosphate + L-glutamine = pyridoxal 5'-phosphate + L-glutamate + phosphate + 3 H2O + H(+) [RHEA:31507]
Member: pyridoxal 5'-phosphate synthase (glutamine hydrolyzing) (EC 4.3.3.6); glutaminase (EC 3.5.1.2). Genes: pdxT (CBQ26_06065, A0A246BQ62)
  aldehydo-D-ribose 5-phosphate + D-glyceraldehyde 3-phosphate + L-glutamine = pyridoxal 5'-phosphate + L-glutamate + phosphate + 3 H2O + H(+) [RHEA:31507]
  L-glutamine + H2O = L-glutamate + NH4(+) [RHEA:15889]
